Hypericibacter-adhaerens (paromita98/RECONSTRUCTION-OF-GENOME-SCALE-METABOLIC-MODEL): cis-vaccenate biosynthesis
Organism: Hypericibacter adhaerens
52 reactions and 18 genes.

- H+ + NADH + (2E)-Dodecenoyl-[acp] -> NAD + Dodecanoyl-ACP in the cytosol. Dodecanoyl-[acyl-carrier protein]:malonyl-CoA C-acyltransferase(decarboxylating, oxoacyl- and enoyl-reducing) (EC 2.3.1.86), encoded by NZ_CP042582_1_1697096_1695576 or NZ_CP042582_1_1995473_1993839 or NZ_CP042582_1_2421667_2423262 or NZ_CP042582_1_289610_288066 or NZ_CP042582_1_3287269_3285674 or NZ_CP042582_1_4193535_4194311 or NZ_CP042582_1_4995552_4996958 or NZ_CP042582_1_5306979_5308640 or NZ_CP042582_1_5761636_5760167 or NZ_CP042582_1_972884_972138.
- H+ + Dodecanoyl-ACP + Malonyl-acyl-carrierprotein- -> CO2 + 3-oxotetradecanoyl-acp + ACP in the cytosol. dodecanoyl-[acyl-carrier-protein]:malonyl-[acyl-carrier-protein] C-acyltransferase (decarboxylating) (EC 2.3.1.179, 2.3.1.41), encoded by NZ_CP042582_1_1431683_1432903 or NZ_CP042582_1_1697096_1695576 or NZ_CP042582_1_1912741_1911539 or NZ_CP042582_1_1995473_1993839 or NZ_CP042582_1_2421667_2423262 or NZ_CP042582_1_289610_288066 or NZ_CP042582_1_3019365_3018400 or NZ_CP042582_1_3287269_3285674 or NZ_CP042582_1_3325721_3324504 or NZ_CP042582_1_3498466_3497210 or NZ_CP042582_1_4995552_4996958 or NZ_CP042582_1_5306979_5308640 or NZ_CP042582_1_5761636_5760167.
- NADP + HMA <-> H+ + NADPH + 3-oxotetradecanoyl-acp in the cytosol. (3R)-3-Hydroxytetradecanoyl-[acyl-carrier-protein]:NADP+ oxidoreductase (EC 2.3.1.86), encoded by NZ_CP042582_1_1697096_1695576 or NZ_CP042582_1_1995473_1993839 or NZ_CP042582_1_2421667_2423262 or NZ_CP042582_1_289610_288066 or NZ_CP042582_1_3287269_3285674 or NZ_CP042582_1_3499693_3498959 or NZ_CP042582_1_4995552_4996958 or NZ_CP042582_1_5306979_5308640 or NZ_CP042582_1_5761636_5760167.
- H2O + Dodecanoyl-ACP -> H+ + ACP + ddca in the cytosol. Dodecanoyl-[acyl-carrier-protein] hydrolase (EC 3.1.2.21), encoded by NZ_CP042582_1_1708178_1706007 or NZ_CP042582_1_757446_759527.
- (R)-3-Hydroxybutanoyl-[acyl-carrier protein] -> H2O + But-2-enoyl-[acyl-carrier protein] in the cytosol. (3R)-3-Hydroxybutanoyl-[acyl-carrier-protein] hydro-lyase (EC 4.2.1.59, 4.2.1.58, 4.2.1.60, 4.2.1.61), no gene assigned.
- H+ + NADH + But-2-enoyl-[acyl-carrier protein] -> NAD + Butyryl-ACP in the cytosol. Butyryl-[acyl-carrier protein]:malonyl-CoA C-acyltransferase(decarboxylating, oxoacyl- and enoyl-reducing) (EC 2.3.1.86), encoded by NZ_CP042582_1_1697096_1695576 or NZ_CP042582_1_1995473_1993839 or NZ_CP042582_1_2421667_2423262 or NZ_CP042582_1_289610_288066 or NZ_CP042582_1_3287269_3285674 or NZ_CP042582_1_4193535_4194311 or NZ_CP042582_1_4995552_4996958 or NZ_CP042582_1_5306979_5308640 or NZ_CP042582_1_5761636_5760167 or NZ_CP042582_1_972884_972138.
- H+ + Butyryl-ACP + Malonyl-acyl-carrierprotein- -> CO2 + 3-Oxohexanoyl-[acp] + ACP in the cytosol. butyryl-[acyl-carrier protein]:malonyl-[acyl-carrier-protein] C-acyltransferase (decarboxylating) (EC 2.3.1.179, 2.3.1.41), encoded by NZ_CP042582_1_1431683_1432903 or NZ_CP042582_1_1697096_1695576 or NZ_CP042582_1_1912741_1911539 or NZ_CP042582_1_1995473_1993839 or NZ_CP042582_1_2421667_2423262 or NZ_CP042582_1_289610_288066 or NZ_CP042582_1_3019365_3018400 or NZ_CP042582_1_3287269_3285674 or NZ_CP042582_1_3325721_3324504 or NZ_CP042582_1_3498466_3497210 or NZ_CP042582_1_4995552_4996958 or NZ_CP042582_1_5306979_5308640 or NZ_CP042582_1_5761636_5760167.
- NADP + D-3-Hydroxyhexanoyl-[acp] <-> H+ + NADPH + 3-Oxohexanoyl-[acp] in the cytosol. (3R)-3-Hydroxyhexanoyl-[acyl-carrier-protein]:NADP+ oxidoreductase (EC 2.3.1.86), encoded by NZ_CP042582_1_1697096_1695576 or NZ_CP042582_1_1995473_1993839 or NZ_CP042582_1_2421667_2423262 or NZ_CP042582_1_289610_288066 or NZ_CP042582_1_3287269_3285674 or NZ_CP042582_1_3499693_3498959 or NZ_CP042582_1_4995552_4996958 or NZ_CP042582_1_5306979_5308640 or NZ_CP042582_1_5761636_5760167.
- (R)-3-Hydroxyacyl-[acyl-carrier protein] <-> H2O + But-2-enoyl-[acyl-carrier protein] in the cytosol. 3-hydroxyacyl-[acyl-carrier-protein] dehydratase (n-C4:0) (EC 4.2.1.59, 4.2.1.58, 4.2.1.60, 4.2.1.61), no gene assigned.
- D-3-Hydroxyhexanoyl-[acp] <-> H2O + (2E)-Hexenoyl-[acp] in the cytosol. (3R)-3-Hydroxybutanoyl-[acyl-carrier-protein] hydro-lyase (EC 2.3.1.86), encoded by NZ_CP042582_1_1697096_1695576 or NZ_CP042582_1_1995473_1993839 or NZ_CP042582_1_2421667_2423262 or NZ_CP042582_1_289610_288066 or NZ_CP042582_1_3287269_3285674 or NZ_CP042582_1_4995552_4996958 or NZ_CP042582_1_5306979_5308640 or NZ_CP042582_1_5761636_5760167.
- H+ + NADH + (2E)-Hexenoyl-[acp] -> NAD + Hexanoyl-ACP in the cytosol. Hexanoyl-[acyl-carrier protein]:malonyl-CoA C-acyltransferase(decarboxylating, oxoacyl- and enoyl-reducing) (EC 2.3.1.86), encoded by NZ_CP042582_1_1697096_1695576 or NZ_CP042582_1_1995473_1993839 or NZ_CP042582_1_2421667_2423262 or NZ_CP042582_1_289610_288066 or NZ_CP042582_1_3287269_3285674 or NZ_CP042582_1_4193535_4194311 or NZ_CP042582_1_4995552_4996958 or NZ_CP042582_1_5306979_5308640 or NZ_CP042582_1_5761636_5760167 or NZ_CP042582_1_972884_972138.
- H+ + Hexanoyl-ACP + Malonyl-acyl-carrierprotein- -> CO2 + 3-oxooctanoyl-acp + ACP in the cytosol. hexanoyl-[acyl-carrier protein]:malonyl-[acyl-carrier-protein] C-acyltransferase (decarboxylating) (EC 2.3.1.179, 2.3.1.41), encoded by NZ_CP042582_1_1431683_1432903 or NZ_CP042582_1_1697096_1695576 or NZ_CP042582_1_1912741_1911539 or NZ_CP042582_1_1995473_1993839 or NZ_CP042582_1_2421667_2423262 or NZ_CP042582_1_289610_288066 or NZ_CP042582_1_3019365_3018400 or NZ_CP042582_1_3287269_3285674 or NZ_CP042582_1_3325721_3324504 or NZ_CP042582_1_3498466_3497210 or NZ_CP042582_1_4995552_4996958 or NZ_CP042582_1_5306979_5308640 or NZ_CP042582_1_5761636_5760167.
- NADP + (R)-3-Hydroxyoctanoyl-[acyl-carrier protein] <-> H+ + NADPH + 3-oxooctanoyl-acp in the cytosol. (3R)-3-Hydroxyoctanoyl-[acyl-carrier-protein]:NADP+ oxidoreductase (EC 2.3.1.86), encoded by NZ_CP042582_1_1697096_1695576 or NZ_CP042582_1_1995473_1993839 or NZ_CP042582_1_2421667_2423262 or NZ_CP042582_1_289610_288066 or NZ_CP042582_1_3287269_3285674 or NZ_CP042582_1_3499693_3498959 or NZ_CP042582_1_4995552_4996958 or NZ_CP042582_1_5306979_5308640 or NZ_CP042582_1_5761636_5760167.
- R-3-hydroxypalmitoyl-acyl-carrierprotein- <-> H2O + (2E)-Hexadecenoyl-[acp] in the cytosol. (3R)-3-Hydroxypalmitoyl-[acyl-carrier-protein] hydro-lyase (EC 2.3.1.86), encoded by NZ_CP042582_1_1697096_1695576 or NZ_CP042582_1_1995473_1993839 or NZ_CP042582_1_2421667_2423262 or NZ_CP042582_1_289610_288066 or NZ_CP042582_1_3287269_3285674 or NZ_CP042582_1_4995552_4996958 or NZ_CP042582_1_5306979_5308640 or NZ_CP042582_1_5761636_5760167.
- H+ + NADH + (2E)-Hexadecenoyl-[acp] -> NAD + hexadecanoyl-acp in the cytosol. Hexadecanoyl-[acyl-carrier protein]:malonyl-CoA C-acyltransferase(decarboxylating, oxoacyl- and enoyl-reducing) (EC 2.3.1.86), encoded by NZ_CP042582_1_1697096_1695576 or NZ_CP042582_1_1995473_1993839 or NZ_CP042582_1_2421667_2423262 or NZ_CP042582_1_289610_288066 or NZ_CP042582_1_3287269_3285674 or NZ_CP042582_1_4193535_4194311 or NZ_CP042582_1_4995552_4996958 or NZ_CP042582_1_5306979_5308640 or NZ_CP042582_1_5761636_5760167 or NZ_CP042582_1_972884_972138.
- H+ + NADH + (2E)-Hexadecenoyl-[acp] -> NAD + Palmitoyl-ACP in the cytosol. trans hexadecenoyl-[acp] reductase (EC 1.3.1.9), encoded by NZ_CP042582_1_4193535_4194311 or NZ_CP042582_1_972884_972138.
- (R)-3-Hydroxyoctanoyl-[acyl-carrier protein] -> H2O + (2E)-Octenoyl-[acp] in the cytosol. (3R)-3-Hydroxybutanoyl-[acyl-carrier-protein] hydro-lyase (EC 2.3.1.86), encoded by NZ_CP042582_1_1697096_1695576 or NZ_CP042582_1_1995473_1993839 or NZ_CP042582_1_2421667_2423262 or NZ_CP042582_1_289610_288066 or NZ_CP042582_1_3287269_3285674 or NZ_CP042582_1_4995552_4996958 or NZ_CP042582_1_5306979_5308640 or NZ_CP042582_1_5761636_5760167.
- H+ + NADH + (2E)-Octenoyl-[acp] -> NAD + Octanoyl-ACP in the cytosol. Octanoyl-[acyl-carrier protein]:malonyl-CoA C-acyltransferase(decarboxylating, oxoacyl- and enoyl-reducing) (EC 2.3.1.86), encoded by NZ_CP042582_1_1697096_1695576 or NZ_CP042582_1_1995473_1993839 or NZ_CP042582_1_2421667_2423262 or NZ_CP042582_1_289610_288066 or NZ_CP042582_1_3287269_3285674 or NZ_CP042582_1_4193535_4194311 or NZ_CP042582_1_4995552_4996958 or NZ_CP042582_1_5306979_5308640 or NZ_CP042582_1_5761636_5760167 or NZ_CP042582_1_972884_972138.
- H+ + Octanoyl-ACP + Malonyl-acyl-carrierprotein- -> CO2 + 3-oxodecanoyl-acp + ACP in the cytosol. Octanoyl-[acyl-carrier protein]:malonyl-[acyl-carrier-protein] C-acyltransferase (decarboxylating) (EC 2.3.1.179, 2.3.1.41), encoded by NZ_CP042582_1_1431683_1432903 or NZ_CP042582_1_1697096_1695576 or NZ_CP042582_1_1912741_1911539 or NZ_CP042582_1_1995473_1993839 or NZ_CP042582_1_2421667_2423262 or NZ_CP042582_1_289610_288066 or NZ_CP042582_1_3019365_3018400 or NZ_CP042582_1_3287269_3285674 or NZ_CP042582_1_3325721_3324504 or NZ_CP042582_1_3498466_3497210 or NZ_CP042582_1_4995552_4996958 or NZ_CP042582_1_5306979_5308640 or NZ_CP042582_1_5761636_5760167.
- H+ + NADPH + 3-oxodecanoyl-acp -> NADP + (R)-3-Hydroxydecanoyl-[acyl-carrier protein] in the cytosol. (3R)-3-Hydroxydecanoyl-[acyl-carrier-protein]:NADP+ oxidoreductase (EC 2.3.1.86), encoded by NZ_CP042582_1_1697096_1695576 or NZ_CP042582_1_1995473_1993839 or NZ_CP042582_1_2421667_2423262 or NZ_CP042582_1_289610_288066 or NZ_CP042582_1_3287269_3285674 or NZ_CP042582_1_3499693_3498959 or NZ_CP042582_1_4995552_4996958 or NZ_CP042582_1_5306979_5308640 or NZ_CP042582_1_5761636_5760167.
- (R)-3-Hydroxydecanoyl-[acyl-carrier protein] <-> H2O + (2E)-Decenoyl-[acp] in the cytosol. (3R)-3-Hydroxybutanoyl-[acyl-carrier-protein] hydro-lyase (EC 2.3.1.86), encoded by NZ_CP042582_1_1697096_1695576 or NZ_CP042582_1_1995473_1993839 or NZ_CP042582_1_2421667_2423262 or NZ_CP042582_1_289610_288066 or NZ_CP042582_1_3287269_3285674 or NZ_CP042582_1_4995552_4996958 or NZ_CP042582_1_5306979_5308640 or NZ_CP042582_1_5761636_5760167.
- H+ + NADH + (2E)-Decenoyl-[acp] -> NAD + Decanoyl-ACP in the cytosol. Decanoyl-[acyl-carrier protein]:malonyl-CoA C-acyltransferase(decarboxylating, oxoacyl- and enoyl-reducing) (EC 2.3.1.86), encoded by NZ_CP042582_1_1697096_1695576 or NZ_CP042582_1_1995473_1993839 or NZ_CP042582_1_2421667_2423262 or NZ_CP042582_1_289610_288066 or NZ_CP042582_1_3287269_3285674 or NZ_CP042582_1_4193535_4194311 or NZ_CP042582_1_4995552_4996958 or NZ_CP042582_1_5306979_5308640 or NZ_CP042582_1_5761636_5760167 or NZ_CP042582_1_972884_972138.
- H+ + Decanoyl-ACP + Malonyl-acyl-carrierprotein- -> CO2 + 3-oxododecanoyl-acp + ACP in the cytosol. Decanoyl-[acyl-carrier protein]:malonyl-[acyl-carrier-protein] C-acyltransferase (decarboxylating) (EC 2.3.1.179, 2.3.1.41), encoded by NZ_CP042582_1_1431683_1432903 or NZ_CP042582_1_1697096_1695576 or NZ_CP042582_1_1912741_1911539 or NZ_CP042582_1_1995473_1993839 or NZ_CP042582_1_2421667_2423262 or NZ_CP042582_1_289610_288066 or NZ_CP042582_1_3019365_3018400 or NZ_CP042582_1_3287269_3285674 or NZ_CP042582_1_3325721_3324504 or NZ_CP042582_1_3498466_3497210 or NZ_CP042582_1_4995552_4996958 or NZ_CP042582_1_5306979_5308640 or NZ_CP042582_1_5761636_5760167.
- NADP + D-3-Hydroxydodecanoyl-[acp] <-> H+ + NADPH + 3-oxododecanoyl-acp in the cytosol. (3R)-3-Hydroxydodecanoyl-[acyl-carrier-protein]:NADP+ oxidoreductase (EC 2.3.1.86), encoded by NZ_CP042582_1_1697096_1695576 or NZ_CP042582_1_1995473_1993839 or NZ_CP042582_1_2421667_2423262 or NZ_CP042582_1_289610_288066 or NZ_CP042582_1_3287269_3285674 or NZ_CP042582_1_3499693_3498959 or NZ_CP042582_1_4995552_4996958 or NZ_CP042582_1_5306979_5308640 or NZ_CP042582_1_5761636_5760167.
- H2O + Decanoyl-ACP -> H+ + ACP + Decanoate in the cytosol. fatty-acyl-ACP hydrolase (EC 3.1.2.14), no gene assigned.
- H2O + Octanoyl-ACP -> H+ + ACP + octanoate in the cytosol. fatty-acyl-ACP hydrolase (EC 3.1.2.14), no gene assigned.
- HMA <-> H2O + (2E)-Tetradecenoyl-[acp] in the cytosol. (3R)-3-Hydroxypalmitoyl-[acyl-carrier-protein] hydro-lyase (EC 2.3.1.86), encoded by NZ_CP042582_1_1697096_1695576 or NZ_CP042582_1_1995473_1993839 or NZ_CP042582_1_2421667_2423262 or NZ_CP042582_1_289610_288066 or NZ_CP042582_1_3287269_3285674 or NZ_CP042582_1_4995552_4996958 or NZ_CP042582_1_5306979_5308640 or NZ_CP042582_1_5761636_5760167.
- H+ + NADH + (2E)-Tetradecenoyl-[acp] -> NAD + Myristoyl-ACP in the cytosol. Tetradecanoyl-[acyl-carrier protein]:malonyl-CoA C-acyltransferase(decarboxylating, oxoacyl- and enoyl-reducing) (EC 2.3.1.86), encoded by NZ_CP042582_1_1697096_1695576 or NZ_CP042582_1_1995473_1993839 or NZ_CP042582_1_2421667_2423262 or NZ_CP042582_1_289610_288066 or NZ_CP042582_1_3287269_3285674 or NZ_CP042582_1_4193535_4194311 or NZ_CP042582_1_4995552_4996958 or NZ_CP042582_1_5306979_5308640 or NZ_CP042582_1_5761636_5760167 or NZ_CP042582_1_972884_972138.
- H+ + Myristoyl-ACP + Malonyl-acyl-carrierprotein- -> CO2 + 3-oxohexadecanoyl-acp + ACP in the cytosol. Tetradecanoyl-[acyl-carrier protein]:malonyl-[acyl-carrier-protein] C-acyltransferase (decarboxylating) (EC 2.3.1.179, 2.3.1.41), encoded by NZ_CP042582_1_1431683_1432903 or NZ_CP042582_1_1697096_1695576 or NZ_CP042582_1_1912741_1911539 or NZ_CP042582_1_1995473_1993839 or NZ_CP042582_1_2421667_2423262 or NZ_CP042582_1_289610_288066 or NZ_CP042582_1_3019365_3018400 or NZ_CP042582_1_3287269_3285674 or NZ_CP042582_1_3325721_3324504 or NZ_CP042582_1_3498466_3497210 or NZ_CP042582_1_4995552_4996958 or NZ_CP042582_1_5306979_5308640 or NZ_CP042582_1_5761636_5760167.
- NADP + R-3-hydroxypalmitoyl-acyl-carrierprotein- <-> H+ + NADPH + 3-oxohexadecanoyl-acp in the cytosol. (3R)-3-Hydroxypalmitoyl-[acyl-carrier-protein]:NADP+ oxidoreductase (EC 2.3.1.86), encoded by NZ_CP042582_1_1697096_1695576 or NZ_CP042582_1_1995473_1993839 or NZ_CP042582_1_2421667_2423262 or NZ_CP042582_1_289610_288066 or NZ_CP042582_1_3287269_3285674 or NZ_CP042582_1_3499693_3498959 or NZ_CP042582_1_4995552_4996958 or NZ_CP042582_1_5306979_5308640 or NZ_CP042582_1_5761636_5760167.
- H2O + Myristoyl-ACP -> H+ + ACP + Myristic acid in the cytosol. fatty-acyl-ACP hydrolase (EC 3.1.2.14), no gene assigned.
- NADP + (R)-3-Hydroxybutanoyl-[acyl-carrier protein] <-> H+ + NADPH + Acetoacetyl-ACP in the cytosol. (3R)-3-Hydroxybutanoyl-[acyl-carrier protein]:NADP+ oxidoreductase (EC 2.3.1.86), encoded by NZ_CP042582_1_1697096_1695576 or NZ_CP042582_1_1995473_1993839 or NZ_CP042582_1_2421667_2423262 or NZ_CP042582_1_289610_288066 or NZ_CP042582_1_3287269_3285674 or NZ_CP042582_1_3499693_3498959 or NZ_CP042582_1_4995552_4996958 or NZ_CP042582_1_5306979_5308640 or NZ_CP042582_1_5761636_5760167.
- H+ + Malonyl-acyl-carrierprotein- + Acetyl-ACP -> CO2 + Acetoacetyl-ACP + ACP in the cytosol. Acyl-[acyl-carrier-protein]:malonyl-[acyl-carrier-protein] C-acyltransferase (decarboxylating) (EC 2.3.1.179, 2.3.1.41), encoded by NZ_CP042582_1_1431683_1432903 or NZ_CP042582_1_1697096_1695576 or NZ_CP042582_1_1912741_1911539 or NZ_CP042582_1_1995473_1993839 or NZ_CP042582_1_2421667_2423262 or NZ_CP042582_1_289610_288066 or NZ_CP042582_1_3019365_3018400 or NZ_CP042582_1_3287269_3285674 or NZ_CP042582_1_3325721_3324504 or NZ_CP042582_1_3498466_3497210 or NZ_CP042582_1_4995552_4996958 or NZ_CP042582_1_5306979_5308640 or NZ_CP042582_1_5761636_5760167.
- H+ + NADH + trans-2,3-Dehydroacyl-[acyl-carrier protein] -> NAD + Acyl-[acyl-carrier protein] in the cytosol. acyl-[acyl-carrier-protein]:NAD+ oxidoreductase (EC 1.3.1.9), encoded by NZ_CP042582_1_4193535_4194311 or NZ_CP042582_1_972884_972138.
- R-3-hydroxypalmitoyl-acyl-carrierprotein- <-> H2O + 2-Hexadecenoyl-[acyl-carrier protein] in the cytosol. (3R)-3-Hydroxypalmitoyl-[acyl-carrier protein] hydro-lyase (EC 4.2.1.59, 4.2.1.58, 4.2.1.60, 4.2.1.61), no gene assigned.
- H+ + NADH + (2E)-Octadecenoyl-[acp] -> NAD + Stearoyl-[acyl-carrier protein] in the cytosol. rxn07579 (EC 1.3.1.9), encoded by NZ_CP042582_1_4193535_4194311 or NZ_CP042582_1_972884_972138.
- H2O + Stearoyl-[acyl-carrier protein] -> H+ + ACP + ocdca in the cytosol. RXN-9548 (EC 3.1.2.14), no gene assigned.
- H+ + NADPH + 3-oxo-cis-dodec-5-enoyl-[acyl-carrier protein] <-> NADP + (R)-3-hydroxy-cis-dodec-5-enoyl-[acyl-carrier protein] in the cytosol. 3-oxoacyl-[acyl-carrier-protein] reductase (n-C12:1) (EC 1.1.1.100), encoded by NZ_CP042582_1_3499693_3498959.
- (R)-3-hydroxy-cis-dodec-5-enoyl-[acyl-carrier protein] -> H2O + trans-3-cis-5-dodecenoyl-[acyl-carrier protein] in the cytosol. 3-hydroxyacyl-[acyl-carrier-protein] dehydratase (n-C12:1) (EC 4.2.1.59, 4.2.1.58, 4.2.1.60, 4.2.1.61), no gene assigned.
- H+ + NADH + trans-3-cis-5-dodecenoyl-[acyl-carrier protein] <-> NAD + cis-dodec-5-enoyl-[acyl-carrier protein] in the cytosol. enoyl-[acyl-carrier-protein] reductase (NADH) (n-C12:1) (EC 1.3.1.9), encoded by NZ_CP042582_1_4193535_4194311 or NZ_CP042582_1_972884_972138.
- H+ + NADPH + 3-oxo-cis-myristol-7-eoyl-[acyl-carrier protein] <-> NADP + (R)-3-hydroxy-cis-myristol-7-eoyl-[acyl-carrier protein] in the cytosol. 3-oxoacyl-[acyl-carrier-protein] reductase (n-C14:1) (EC 1.1.1.100), encoded by NZ_CP042582_1_3499693_3498959.
- (R)-3-hydroxy-cis-myristol-7-eoyl-[acyl-carrier protein] -> H2O + trans-3-cis-7-myristoleoyl-[acyl-carrier protein] in the cytosol. 3-hydroxyacyl-[acyl-carrier-protein] dehydratase (n-C14:1) (EC 4.2.1.59, 4.2.1.58, 4.2.1.60, 4.2.1.61), no gene assigned.
- H+ + NADH + trans-3-cis-7-myristoleoyl-[acyl-carrier protein] <-> NAD + Tetradecenoyl-ACP in the cytosol. enoyl-[acyl-carrier-protein] reductase (NADH) (n-C14:1) (EC 1.3.1.9), encoded by NZ_CP042582_1_4193535_4194311 or NZ_CP042582_1_972884_972138.
- H+ + NADPH + 3-oxo-cis-palm-9-eoyl-[acyl-carrier protein] <-> NADP + (R)-3-hydroxy-cis-palm-9-eoyl-[acyl-carrier protein] in the cytosol. 3-oxoacyl-[acyl-carrier-protein] reductase (n-C16:1) (EC 1.1.1.100), encoded by NZ_CP042582_1_3499693_3498959.
- (R)-3-hydroxy-cis-palm-9-eoyl-[acyl-carrier protein] -> H2O + trans-3-cis-9-palmitoleoyl-[acyl-carrier protein] in the cytosol. 3-hydroxyacyl-[acyl-carrier-protein] dehydratase (n-C16:1) (EC 4.2.1.59, 4.2.1.58, 4.2.1.60, 4.2.1.61), no gene assigned.
- H+ + NADH + trans-3-cis-9-palmitoleoyl-[acyl-carrier protein] <-> NAD + Hexadecenoyl-ACP in the cytosol. enoyl-[acyl-carrier-protein] reductase (NADH) (n-C16:1) (EC 1.3.1.9), encoded by NZ_CP042582_1_4193535_4194311 or NZ_CP042582_1_972884_972138.
- H+ + NADPH + 3-Oxooctadecanoyl-[acyl-carrier protein] <-> NADP + R-3-Hydroxyoctadecanoyl-acyl-carrierprotein- in the cytosol. 3-oxoacyl-[acyl-carrier-protein] reductase (n-C18:0) (EC 1.1.1.100), encoded by NZ_CP042582_1_3499693_3498959.
- R-3-Hydroxyoctadecanoyl-acyl-carrierprotein- -> H2O + trans-octadec-2-enoyl-[acyl-carrier protein] in the cytosol. 3-hydroxyacyl-[acyl-carrier-protein] dehydratase (n-C18:0) (EC 4.2.1.59, 4.2.1.58, 4.2.1.60, 4.2.1.61), no gene assigned.
- H+ + NADPH + 3-oxo-cis-vacc-11-enoyl-[acyl-carrier protein] <-> NADP + (R)-3-hydroxy-cis-vacc-11-enoyl-[acyl-carrier protein] in the cytosol. 3-oxoacyl-[acyl-carrier-protein] reductase (n-C18:1) (EC 1.1.1.100), encoded by NZ_CP042582_1_3499693_3498959.
- (R)-3-hydroxy-cis-vacc-11-enoyl-[acyl-carrier protein] -> H2O + trans-3-cis-11-vacceoyl-[acyl-carrier protein] in the cytosol. 3-hydroxyacyl-[acyl-carrier-protein] dehydratase (n-C18:1) (EC 4.2.1.59, 4.2.1.58, 4.2.1.60, 4.2.1.61), no gene assigned.
- H+ + NADH + trans-3-cis-11-vacceoyl-[acyl-carrier protein] <-> NAD + Octadecenoyl-ACP in the cytosol. enoyl-[acyl-carrier-protein] reductase (NADH) (n-C18:1) (EC 1.3.1.9), encoded by NZ_CP042582_1_4193535_4194311 or NZ_CP042582_1_972884_972138.
- H2O + Octadecanoyl-ACP -> H+ + ACP + ocdca in the cytosol. fatty-acyl-ACP hydrolase (EC 3.1.2.14), no gene assigned.

Genes: NZ_CP042582_1_1697096_1695576, NZ_CP042582_1_1995473_1993839, NZ_CP042582_1_2421667_2423262, NZ_CP042582_1_289610_288066, NZ_CP042582_1_3287269_3285674, NZ_CP042582_1_4193535_4194311, NZ_CP042582_1_4995552_4996958, NZ_CP042582_1_5306979_5308640, NZ_CP042582_1_5761636_5760167, NZ_CP042582_1_972884_972138, NZ_CP042582_1_3499693_3498959, NZ_CP042582_1_1431683_1432903, NZ_CP042582_1_1912741_1911539, NZ_CP042582_1_3019365_3018400, NZ_CP042582_1_3325721_3324504, NZ_CP042582_1_3498466_3497210, NZ_CP042582_1_1708178_1706007, NZ_CP042582_1_757446_759527